# Mismatch repair - Filifactor alocis
KEGG pathway faa03430
Organism: Filifactor alocis (Prokaryotes > Bacteria > Clostridia > Filifactor)
Genes are placed on KEGG's reference pathway by orthology. The organism may not use every step.
Only part of this genome's gene assignments is listed here.
Class: Genetic Information Processing > Replication and repair

Genes:
- ligA (HMPREF0389_00481): DNA ligase (NAD+) [K01972; EC 6.5.1.2]
- dnaE (HMPREF0389_00385): DNA polymerase III, alpha subunit [K02337; EC 2.7.7.7]
- dnaN (HMPREF0389_01195): DNA polymerase III, beta subunit [K02338; EC 2.7.7.7]
- holA (HMPREF0389_00024): DNA polymerase III, delta subunit [K02340; EC 2.7.7.7]
- HMPREF0389_00586: putative DNA polymerase III, delta' subunit [K02341; EC 2.7.7.7]
- dnaX (HMPREF0389_01435): DNA polymerase III, subunit gamma and tau [K02343; EC 2.7.7.7]
- mutS (HMPREF0389_00571): DNA mismatch repair protein MutS [K03555]
- mutL (HMPREF0389_00570): DNA mismatch repair protein MutL [K03572]
- xseA (HMPREF0389_00513): exodeoxyribonuclease VII, large subunit [K03601; EC 3.1.11.6]
- xseB (HMPREF0389_00512): exodeoxyribonuclease VII, small subunit [K03602; EC 3.1.11.6]
- HMPREF0389_00452: UvrD/REP helicase [K03657; EC 5.6.2.4]
- polC (HMPREF0389_00114): DNA polymerase III, alpha subunit, Gram-positive type [K03763; EC 2.7.7.7]
- dam (HMPREF0389_00159): DNA adenine methylase [K06223; EC 2.1.1.72]
- HMPREF0389_00123: MutS2 family protein [K07456]
- recJ (HMPREF0389_00471): single-stranded-DNA-specific exonuclease [K07462; EC 3.1.-.-]
